Organism: Magnolia biondii
Source: MapMan bin assignment (PLAZA 5.0)

Complex (6):
MBI02_g02994_MAGBIO, MBI05_g10772_MAGBIO, MBI07_g32450_MAGBIO, MBI07_g43743_MAGBIO, MBI15_g35997_MAGBIO, MBI19_g05286_MAGBIO

Complex (14):
MBI06_g39404_MAGBIO, MBI02_g44634_MAGBIO, MBI15_g47073_MAGBIO, MBI02_g40641_MAGBIO, MBI03_g42548_MAGBIO, MBI01_g07179_MAGBIO, MBI14_g12737_MAGBIO, MBI15_g47946_MAGBIO, MBI07_g08920_MAGBIO, MBI06_g27435_MAGBIO, MBI17_g28186_MAGBIO, MBI01_g45395_MAGBIO, MBI04_g40949_MAGBIO, MBI07_g06134_MAGBIO

Assembly and maintenance (4):
MBI18_g27388_MAGBIO, MBI16_g26453_MAGBIO, MBI02_g17886_MAGBIO, MBI17_g12885_MAGBIO

MapMan bin: Photosynthesis > photophosphorylation > photosystem I
Identifier: 1.1.4
Parent bin: Photosynthesis > photophosphorylation
Child terms with annotated genes: Photosynthesis > photophosphorylation > photosystem I > LHC-I complex (6); Photosynthesis > photophosphorylation > photosystem I > PS-I complex (14); Photosynthesis > photophosphorylation > photosystem I > assembly and maintenance (4)
